A KEGG organism pathway
Organism: Niabella ginsenosidivorans (Prokaryotes > Bacteria > Bacteroidota > Niabella)
Derived from the reference map by orthology, which does not show that the pathway is active here.

Reaction sequence 1
1) Chorismate => 3-[(1-Carboxyvinyl)oxy]benzoate. Chorismate <=> 3-[(1-Carboxyvinyl)oxy]benzoate + H2O (R10666, EC 4.2.1.151). Catalysed by chorismate dehydratase: A8C56_07105.
2) 3-[(1-Carboxyvinyl)oxy]benzoate => 6-Amino-6-deoxyfutalosine. S-Adenosyl-L-methionine + 3-[(1-Carboxyvinyl)oxy]benzoate + H2O <=> 6-Amino-6-deoxyfutalosine + L-Methionine + HCO3- (R10667, EC 2.5.1.120). Catalysed by aminodeoxyfutalosine synthase: A8C56_13140.
3) 6-Amino-6-deoxyfutalosine => Futalosine. 6-Amino-6-deoxyfutalosine + H2O <=> Futalosine + Ammonia (R10695, EC 3.5.4.40). Catalysed by aminodeoxyfutalosine deaminase: A8C56_19075.
4) Futalosine => Dehypoxanthine futalosine. Futalosine + H2O <=> Dehypoxanthine futalosine + Hypoxanthine (R08587, EC 3.2.2.26). Catalysed by futalosine hydrolase: A8C56_01805.
5) Dehypoxanthine futalosine => Cyclic dehypoxanthine futalosine. Dehypoxanthine futalosine + S-Adenosyl-L-methionine <=> Cyclic dehypoxanthine futalosine + 5'-Deoxyadenosine + L-Methionine (R08588, EC 1.21.98.1). Catalysed by cyclic dehypoxanthinyl futalosine synthase: A8C56_19955.
6) Cyclic dehypoxanthine futalosine => 1,4-Dihydroxy-6-naphthoate. Cyclic dehypoxanthine futalosine <=> 1,4-Dihydroxy-6-naphthoate + Glycerone (R08589, EC 4.1.99.29). Catalysed by 5,8-dihydroxy-2-naphthoate synthase: A8C56_01810.

Further reactions
  1,4-Dihydroxy-2-naphthoyl-CoA => 1,4-Dihydroxy-2-naphthoate. 1,4-Dihydroxy-2-naphthoyl-CoA + H2O <=> 1,4-Dihydroxy-2-naphthoate + CoA (R07262, EC 3.1.2.28). Catalysed by 1,4-dihydroxy-2-naphthoyl-CoA hydrolase: A8C56_14550.
  4-Hydroxybenzoate + all-trans-Polyprenyl diphosphate => 4-Hydroxy-3-polyprenylbenzoate. all-trans-Polyprenyl diphosphate + 4-Hydroxybenzoate <=> 4-Hydroxy-3-polyprenylbenzoate + Diphosphate (R05000, EC 2.5.1.39). Catalysed by 4-hydroxybenzoate polyprenyltransferase: A8C56_04890.
  2-Methoxy-6-all-trans-polyprenyl-1,4-benzoquinol => 5-Methoxy-2-methyl-3-(all-trans-polyprenyl)benzene-1,4-diol. S-Adenosyl-L-methionine + 2-Methoxy-6-all-trans-polyprenyl-1,4-benzoquinol <=> S-Adenosyl-L-homocysteine + 5-Methoxy-2-methyl-3-(all-trans-polyprenyl)benzene-1,4-diol (R09737, EC 2.1.1.201). Catalysed by demethylmenaquinone methyltransferase / 2-methoxy-6-polyprenyl-1,4-benzoquinol methylase: A8C56_05150.
  Demethylmenaquinol => Menaquinol. Demethylmenaquinol + S-Adenosyl-L-methionine <=> Menaquinol + S-Adenosyl-L-homocysteine (R09736, EC 2.1.1.163). Catalysed by demethylmenaquinone methyltransferase / 2-methoxy-6-polyprenyl-1,4-benzoquinol methylase: A8C56_05150.
  4-Hydroxy-3-polyprenylbenzoate => 2-Polyprenylphenol. 2-Polyprenylphenol + CO2 <=> 4-Hydroxy-3-polyprenylbenzoate (R04985, EC 4.1.1.98). Catalysed by 4-hydroxy-3-polyprenylbenzoate decarboxylase: A8C56_08155; flavin prenyltransferase: A8C56_02160, A8C56_18610.
  Phylloquinone => Phylloquinol. Phylloquinone + NADH + H+ <=> Phylloquinol + NAD+ (R03816, EC 1.6.5.2). Catalysed by NAD(P)H dehydrogenase (quinone): A8C56_01885.
  Menaquinone => Menaquinol. Menaquinone + H+ + NADH <=> Menaquinol + NAD+ (R02964, EC 1.6.5.2). Catalysed by NAD(P)H dehydrogenase (quinone): A8C56_01885.
  2-Polyprenyl-6-methoxy-1,4-benzoquinone + S-Adenosyl-L-methionine <=> 2-Polyprenyl-3-methyl-6-methoxy-1,4-benzoquinone + S-Adenosyl-L-homocysteine (R08774). Catalysed by demethylmenaquinone methyltransferase / 2-methoxy-6-polyprenyl-1,4-benzoquinol methylase: A8C56_05150.

Name of this pathway: Ubiquinone and other terpenoid-quinone biosynthesis - Niabella ginsenosidivorans
KEGG pathway nia00130
Class: Metabolism > Metabolism of cofactors and vitamins

Modules complete in this genome
  Menaquinone biosynthesis, futalosine pathway (M00930)
